# Protein modification > cysteine disulfide formation > endoplasmic reticulum > protein disulfide isomerase (PDI-B)

Organism: Magnolia biondii
Source: MapMan bin assignment (PLAZA 5.0)

Genes assigned to this bin (1):
- MBI09_g41429_MAGBIO

Identifier: 18.12.1.3
Parent bin: Protein modification > cysteine disulfide formation > endoplasmic reticulum
